primary ciliary dyskinesia 26
Mus musculus, Rat Genome Database disease ontology annotations

A primary ciliary dyskinesia that is characterized by autosomal recessive inheritance with inner and outer dynein arm defect, neonatal respiratory distress, recurrent upper and lower airway disease, bronchiectasis, and variable occurence of laterality defects and has material basis in homozygous or compound heterozygous mutation in the C21ORF59 gene on chromosome 21q22.

Identifier: DOID:0110627
Synonyms: CFAP298-RELATED DISORDERS; CILD26; primary ciliary dyskinesia 26 with or without situs inversus
Parent terms: is a primary ciliary dyskinesia
Evidence codes: ISO sequence orthology

Genes annotated directly (1):
- Cfap298 (cilia and flagella associate protien 298): ISO from OMIM
